Homologous recombination - Streptomyces tubbatahanensis
KEGG pathway stub03440
Organism: Streptomyces tubbatahanensis (Prokaryotes > Bacteria > Actinomycetota > Streptomyces)
The steps and any description are KEGG's general ones. This genome's genes are matched to them by orthology.
Class: Genetic Information Processing > Replication and repair

Genes:
* MMF93_11465: single-stranded DNA-binding protein [K03111]
* MMF93_16565: single-stranded DNA-binding protein [K03111]
* recF (MMF93_16720): DNA replication/repair protein RecF [K03629]
* recO (MMF93_10770): DNA repair protein RecO [K03584]
* recR (MMF93_17910): recombination mediator RecR [K06187]
* recA (MMF93_25070): recombinase RecA [K03553]
* polA (MMF93_07825): DNA polymerase I [K02335; EC 2.7.7.7]
* ruvA (MMF93_05250): Holliday junction branch migration protein RuvA [K03550]
* ruvB (MMF93_05245): Holliday junction branch migration DNA helicase RuvB [K03551; EC 5.6.2.4]
* ruvC (MMF93_05255): crossover junction endodeoxyribonuclease RuvC [K01159; EC 3.1.21.10]
* recG (MMF93_24310): ATP-dependent DNA helicase RecG [K03655; EC 5.6.2.4]
* MMF93_11910: ATP-dependent RecD-like DNA helicase [K03581; EC 3.1.11.5]
* dnaE (MMF93_08425): DNA polymerase III subunit alpha [K02337; EC 2.7.7.7]
* dnaN (MMF93_16710): DNA polymerase III subunit beta [K02338; EC 2.7.7.7]
* MMF93_17900: DNA polymerase III subunit gamma and tau [K02343; EC 2.7.7.7]
* holA (MMF93_10955): DNA polymerase III subunit delta [K02340; EC 2.7.7.7]
* MMF93_18250: DNA polymerase III subunit delta' [K02341; EC 2.7.7.7]
* MMF93_07165: DEDDh family exonuclease [K02342; EC 2.7.7.7]
* MMF93_05010: primosomal protein N' [K04066; EC 5.6.2.4]
